Coenzyme A biosynthesis in Mergibacter septicus

Class: Cofactor biosynthesis. Proteins placed by automatic annotation (unreviewed entries).

Sub-pathway: CoA from (R)-pantothenate
Step 1 of 5: pantothenate kinase (EC 2.7.1.33). Genes: coaA (CEP48_00055, A0A8E3MHZ1)
  (R)-pantothenate + ATP = (R)-4'-phosphopantothenate + ADP + H(+) [RHEA:16373]
Step 3 of 5: phosphopantothenoylcysteine decarboxylase (EC 4.1.1.36); phosphopantothenate--cysteine ligase (CTP) (EC 6.3.2.5). Genes: coaBC (CEP48_01345, A0A8E3S7W6)
  N-[(R)-4-phosphopantothenoyl]-L-cysteine + H(+) = (R)-4'-phosphopantetheine + CO2 [RHEA:16793]
  (R)-4'-phosphopantothenate + L-cysteine + CTP = N-[(R)-4-phosphopantothenoyl]-L-cysteine + CMP + diphosphate + H(+) [RHEA:19397]
Step 4 of 5: pantetheine-phosphate adenylyltransferase (EC 2.7.7.3). Genes: coaD (CEP48_00090, A0A8E3SBC6)
  (R)-4'-phosphopantetheine + ATP + H(+) = 3'-dephospho-CoA + diphosphate [RHEA:19801]
Step 5 of 5: dephospho-CoA kinase (EC 2.7.1.24). Genes: coaE (CEP48_06670, A0A8E3MDR3)
  3'-dephospho-CoA + ATP = ADP + CoA + H(+) [RHEA:18245]
